superpathway of pyrimidine ribonucleosides salvage

Organism: Saccharum spontaneum
Source: WildsugarcaneCyc enzyme list, placed on PMN pathways by enzyme name (computationally predicted pathway/genome database)

Identifier: PWY-7196
Pathway class: Pyrimidine Nucleotide Salvage
Sub-pathways: CMP phosphorylation; UTP and CTP de novo biosynthesis; pyrimidine nucleobases salvage I; pyrimidine ribonucleosides salvage I; pyrimidine ribonucleosides salvage II
Linked pathways: cytidine -> transport
Evidence in the reference record: computational

Summary (from the reference record of this pathway):
General Background The essential ribonucleoside triphosphates (UTP and CTP) can be synthesized either de novo (see superpathway of pyrimidine ribonucleotides de novo biosynthesis) or by utilizing free pyrimidine bases (uracil and cytosine) or their nucleosides (uridine and cytidine) by importing them from the environment. Both free bases and nucleosides can be imported into the cell by specialized transporters [PMID 8982282, 22616996, 22857534]. On the other hand, nucleotides (which are phosphorylated) can not be imported due to their negative charge, and thus can not be salvaged from the environment. Salvage is very important for many types of organisms and cells. Studies with the plant Arabidopsis thaliana showed that uracil salvage is necessary for early development [PMID 19563437] and that uridine salvage plays a crucial role in photoassimilate allocation and partioning [PMID 21828290]. The inability to salvage uracil caused a light-dependent dramatic pale-green to albino phenotype, dwarfism and the inability to produce viable progeny in loss-of-function mutants [PMID 19563437]. In mammals it is generally accepted that only the liver and kidney maintain de novo pyrimidine and purine synthesis, and supply other tissues and organs, including the brain, with pyrimidine nucleosides (mainly uridine) and purine nucleosides and bases for nucleotide synthesis [PMID 11782482, 15772079, 16769123]. Any of the pyrimidine bases and pyrimidine nucleosides can in theory serve as a total source of pyrimidine for ribonucleoside triphosphates biosynthesis (and subsequently for deoxyribonucleoside triphosphates synthesis). It is well documented that yeast prefer to salvage nucleobases, while animals prefer the salvage of nucleosides. About This Pathway This superpathway combines multiple routes in which some organisms (including bacteria, yeast and plants) can salvage the pyrimidine ribonucleosides cytidine and uridine and convert them to the ribonucleotide UMP, which can serve as a precursor for the synthesis of all other pyrimidine nucleotides. Since most of the salvage enzymes have higher activity with uridine, most of the available cytidine is coverted to uridine by cytidine deaminase, EC 3.5.4.5, cytidine deaminase. Uridine is then converted to UMP in one of two routes. In the first route, this transformation is achieved in a single step by the enzyme uridine kinase (EC 2.7.1.48). In most organisms this enzyme is also active with cytidine, and thus can form CMP as well (although this has not been shown yet for the plant enzymes). In the second route, uridine is first hydrolyzed to the nucleobase uracil by uridine nucleosidase (EC 3.2.2.3), and the nucleobase is phosphoribosylated to UMP by the enzyme uracil phosphoribosyltransferase (EC 2.4.2.9). Mammals have not been included in this superpathway, since they do not have the enzyme uridine nucleosidase and thus can not convert uridine to uracil. They do utilize a nucleoside kinase-based pathway (see pyrimidine nucleobases salvage I).

Steps:
[pyrimidine ribonucleosides salvage II]
1. H+ + H2O + cytidine => uridine + ammonium (EC 3.5.4.5; CYTIDEAM2-RXN)
   enzyme: cytidine deaminase, encoded by SSPON.03G0007830-1A, SSPON.03G0007830-2B, SSPON.03G0007830-3D
2. uridine + H2O => D-ribofuranose + uracil (EC 3.2.2.3; URIDINE-NUCLEOSIDASE-RXN)
   enzyme: uridine nucleosidase, encoded by SSPON.06G0004230-1A, SSPON.06G0004230-2D
[pyrimidine nucleobases salvage I]
3. 5-phospho-α-D-ribose 1-diphosphate + uracil => diphosphate + UMP (EC 2.4.2.9; URACIL-PRIBOSYLTRANS-RXN)
   enzyme: uracil phosphoribosyltransferase, encoded by SSPON.04G0021210-2D, SSPON.02G0010890-1A, SSPON.07G0006570-1A, SSPON.02G0032520-1A, SSPON.07G0006570-1T, SSPON.07G0006570-2C, SSPON.02G0010890-2B, SSPON.02G0010890-2P, SSPON.02G0010890-1P, SSPON.07G0006570-3D, SSPON.02G0010890-3P, SSPON.02G0032520-2B, SSPON.06G0022520-1B, SSPON.02G0010890-3C, SSPON.06G0022520-2C, SSPON.02G0010890-4D, SSPON.04G0021210-1A, SSPON.02G0032520-3D
[pyrimidine ribonucleosides salvage I]
4. uridine + ATP => H+ + UMP + ADP (EC 2.7.1.48; URIDINEKIN-RXN)
   enzyme: uridine kinase, encoded by SSPON.03G0042840-2D, SSPON.03G0016750-1A, SSPON.04G0021210-2D, SSPON.05G0013440-1A, SSPON.02G0010890-1A, SSPON.05G0026930-1B, SSPON.02G0032520-1A, SSPON.02G0010890-2B, SSPON.02G0010890-2P, SSPON.02G0010890-1P, SSPON.03G0016750-2C, SSPON.03G0042840-1C, SSPON.02G0010890-3P, SSPON.02G0032520-2B, SSPON.02G0010890-3C, SSPON.04G0005250-1A, SSPON.02G0010890-4D, SSPON.04G0021210-1A, SSPON.04G0005250-2C, SSPON.02G0032520-3D
   follows step 1
5. cytidine + ATP => CMP + ADP + H+ (EC 2.7.1.48, 2.7.1.213; CYTIKIN-RXN)
   enzyme: cytidine kinase, encoded by SSPON.07G0009590-1A
[UTP and CTP de novo biosynthesis]
6. ATP + UMP => ADP + UDP (EC 2.7.4.22, 2.7.4.14; RXN-12002)
   enzyme: UMP kinase, encoded by SSPON.05G0012110-1A, SSPON.05G0012110-2B, SSPON.05G0027890-1B, SSPON.03G0038260-1C, SSPON.03G0038260-1P, SSPON.07G0026250-1B, SSPON.07G0026250-2C, SSPON.05G0012110-3D, SSPON.05G0027890-2D, SSPON.06G0000670-1A, SSPON.07G0026250-3D, SSPON.06G0000670-2B, SSPON.03G0038260-2D, SSPON.08G0024280-1B, SSPON.04G0002160-1A, SSPON.08G0024280-2D, SSPON.04G0002160-1T, SSPON.04G0002160-2B, SSPON.04G0002160-3C
7. ATP + UDP => ADP + UTP (EC 2.7.4.6; UDPKIN-RXN)
   no enzyme is linked to this step in the database
8. ATP + UTP + L-glutamine + H2O => 2 H+ + ADP + phosphate + CTP + L-glutamate (EC 6.3.4.2; CTPSYN-RXN)
   enzyme: CTP synthetase, encoded by SSPON.03G0010050-1A, SSPON.06G0013500-4D, SSPON.05G0019820-1A, SSPON.07G0001680-1A, SSPON.03G0032520-1B, SSPON.07G0001680-1P, SSPON.05G0019820-2B, SSPON.07G0001680-2B, SSPON.02G0028480-1A, SSPON.03G0037190-1B, SSPON.03G0010050-2C, SSPON.03G0010050-3D, SSPON.03G0032520-2C, SSPON.03G0037190-2C, SSPON.07G0001680-3D, SSPON.01G0000020-1A, SSPON.03G0032520-3D, SSPON.02G0028480-2C
[CMP phosphorylation]
9. ATP + CMP <=> ADP + CDP (EC 2.7.4.14, 2.7.4.25; RXN-11832)
   enzyme: CMP kinase, encoded by SSPON.05G0027890-1B, SSPON.07G0026250-1B, SSPON.07G0026250-2C, SSPON.05G0027890-2D, SSPON.06G0000670-1A, SSPON.07G0026250-3D, SSPON.06G0000670-2B, SSPON.08G0024280-1B, SSPON.04G0002160-1A, SSPON.08G0024280-2D, SSPON.04G0002160-1T, SSPON.04G0002160-2B, SSPON.04G0002160-3C
10. ATP + CDP => ADP + CTP (EC 2.7.4.6; CDPKIN-RXN)
   no enzyme is linked to this step in the database

Genes (69): SSPON.03G0007830-1A, SSPON.03G0007830-2B, SSPON.03G0007830-3D, SSPON.06G0004230-1A, SSPON.06G0004230-2D, SSPON.04G0021210-2D, SSPON.02G0010890-1A, SSPON.07G0006570-1A, SSPON.02G0032520-1A, SSPON.07G0006570-1T, SSPON.07G0006570-2C, SSPON.02G0010890-2B, SSPON.02G0010890-2P, SSPON.02G0010890-1P, SSPON.07G0006570-3D, SSPON.02G0010890-3P, SSPON.02G0032520-2B, SSPON.06G0022520-1B, SSPON.02G0010890-3C, SSPON.06G0022520-2C, SSPON.02G0010890-4D, SSPON.04G0021210-1A, SSPON.02G0032520-3D, SSPON.03G0042840-2D, SSPON.03G0016750-1A, SSPON.05G0013440-1A, SSPON.05G0026930-1B, SSPON.03G0016750-2C, SSPON.03G0042840-1C, SSPON.04G0005250-1A, SSPON.04G0005250-2C, SSPON.07G0009590-1A, SSPON.05G0012110-1A, SSPON.05G0012110-2B, SSPON.05G0027890-1B, SSPON.03G0038260-1C, SSPON.03G0038260-1P, SSPON.07G0026250-1B, SSPON.07G0026250-2C, SSPON.05G0012110-3D, SSPON.05G0027890-2D, SSPON.06G0000670-1A, SSPON.07G0026250-3D, SSPON.06G0000670-2B, SSPON.03G0038260-2D, SSPON.08G0024280-1B, SSPON.04G0002160-1A, SSPON.08G0024280-2D, SSPON.04G0002160-1T, SSPON.04G0002160-2B, SSPON.04G0002160-3C, SSPON.03G0010050-1A, SSPON.06G0013500-4D, SSPON.05G0019820-1A, SSPON.07G0001680-1A, SSPON.03G0032520-1B, SSPON.07G0001680-1P, SSPON.05G0019820-2B, SSPON.07G0001680-2B, SSPON.02G0028480-1A, SSPON.03G0037190-1B, SSPON.03G0010050-2C, SSPON.03G0010050-3D, SSPON.03G0032520-2C, SSPON.03G0037190-2C, SSPON.07G0001680-3D, SSPON.01G0000020-1A, SSPON.03G0032520-3D, SSPON.02G0028480-2C
